Organism: Spirodela polyrhiza
Source: MapMan bin assignment (PLAZA 5.0)

Genes assigned to this bin (2):
- Spipo5G0036100
- Spipo13G0051100

MapMan bin: Amino acid metabolism > degradation > cysteine > mercaptopyruvate sulfurtransferase
Identifier: 4.2.6.1
Parent bin: Amino acid metabolism > degradation > cysteine
